Organism: Pseudomonas fluvialis. Proteins placed by automatic annotation (unreviewed entries).

Member: D-glycero-beta-D-manno-heptose-7-phosphate kinase (EC 2.7.1.167); D-glycero-beta-D-manno-heptose 1-phosphate adenylyltransferase (EC 2.7.7.70). Genes: hldE (HNP49_000336, A0A7X0BPX1)
  D-glycero-beta-D-manno-heptose 7-phosphate + ATP = D-glycero-beta-D-manno-heptose 1,7-bisphosphate + ADP + H(+) [RHEA:27473]
  D-glycero-beta-D-manno-heptose 1-phosphate + ATP + H(+) = ADP-D-glycero-beta-D-manno-heptose + diphosphate [RHEA:27465]
Member: lipid IVA 3-deoxy-D-manno-octulosonic acid transferase (EC 2.4.99.12). Genes: HNP49_000327 (A0A7X0BPA3)
  lipid IVA (E. coli) + CMP-3-deoxy-beta-D-manno-octulosonate = alpha-Kdo-(2->6)-lipid IVA (E. coli) + CMP + H(+) [RHEA:28066]
Other members. Genes: HNP49_000348 (A0A7X0BPI9)

Pathway: LPS core biosynthesis (bacterial outer membrane biogenesis) in Pseudomonas fluvialis.
